Terpenoid backbone biosynthesis - Bathycoccus prasinos
KEGG pathway bpg00900
Organism: Bathycoccus prasinos (Eukaryotes > Plants > Green algae > Mamiellophyceae)
Derived from the reference map by orthology, which does not show that the pathway is active here.
Class: Metabolism > Metabolism of terpenoids and polyketides

[C5 isoprenoid biosynthesis, non-mevalonate pathway (module M00096, complete in this genome)]
(1) D-Glyceraldehyde 3-phosphate + Pyruvate <=> 1-Deoxy-D-xylulose 5-phosphate. Pyruvate + D-Glyceraldehyde 3-phosphate <=> 1-Deoxy-D-xylulose 5-phosphate + CO2 (R05636, EC 2.2.1.7). Catalysed by 1-deoxy-D-xylulose-5-phosphate synthase: DXPS (Bathy14g03060).
(2) 1-Deoxy-D-xylulose 5-phosphate => 2-C-Methyl-D-erythritol 4-phosphate. 2-C-Methyl-D-erythritol 4-phosphate + NADP+ <=> 1-Deoxy-D-xylulose 5-phosphate + NADPH + H+ (R05688, EC 1.1.1.267). Catalysed by 1-deoxy-D-xylulose-5-phosphate reductoisomerase: Bathy08g02640.
(3) 2-C-Methyl-D-erythritol 4-phosphate => 4-(Cytidine 5'-diphospho)-2-C-methyl-D-erythritol. 2-C-Methyl-D-erythritol 4-phosphate + CTP <=> 4-(Cytidine 5'-diphospho)-2-C-methyl-D-erythritol + Diphosphate (R05633, EC 2.7.7.60). Catalysed by 2-C-methyl-D-erythritol 4-phosphate cytidylyltransferase: Bathy04g04020.
(4) 4-(Cytidine 5'-diphospho)-2-C-methyl-D-erythritol => 2-Phospho-4-(cytidine 5'-diphospho)-2-C-methyl-D-erythritol. 4-(Cytidine 5'-diphospho)-2-C-methyl-D-erythritol + ATP <=> 2-Phospho-4-(cytidine 5'-diphospho)-2-C-methyl-D-erythritol + ADP (R05634, EC 2.7.1.148). Catalysed by 4-diphosphocytidyl-2-C-methyl-D-erythritol kinase: Bathy16g01460.
(5) 2-Phospho-4-(cytidine 5'-diphospho)-2-C-methyl-D-erythritol => 2-C-Methyl-D-erythritol 2,4-cyclodiphosphate. 2-Phospho-4-(cytidine 5'-diphospho)-2-C-methyl-D-erythritol <=> 2-C-Methyl-D-erythritol 2,4-cyclodiphosphate + CMP (R05637, EC 4.6.1.12). Catalysed by 2-C-methyl-D-erythritol 2,4-cyclodiphosphate synthase: Bathy18g01440.
(6) 2-C-Methyl-D-erythritol 2,4-cyclodiphosphate => 1-Hydroxy-2-methyl-2-butenyl 4-diphosphate. 2-C-Methyl-D-erythritol 2,4-cyclodiphosphate + 2 Reduced ferredoxin <=> 1-Hydroxy-2-methyl-2-butenyl 4-diphosphate + H2O + 2 Oxidized ferredoxin (R08689, EC 1.17.7.1). Catalysed by (E)-4-hydroxy-3-methylbut-2-enyl-diphosphate synthase: Bathy10g03500. Alternatively: 1-Hydroxy-2-methyl-2-butenyl 4-diphosphate + H2O + Oxidized flavodoxin <=> 2-C-Methyl-D-erythritol 2,4-cyclodiphosphate + Reduced flavodoxin (R10859, EC 1.17.7.3). Catalysed by (E)-4-hydroxy-3-methylbut-2-enyl-diphosphate synthase: Bathy10g03500.
(7) 1-Hydroxy-2-methyl-2-butenyl 4-diphosphate => Isopentenyl diphosphate. 1-Hydroxy-2-methyl-2-butenyl 4-diphosphate + 2 Reduced ferredoxin + 2 H+ <=> Isopentenyl diphosphate + 2 Oxidized ferredoxin + H2O (R05884, EC 1.17.7.4). Catalysed by 4-hydroxy-3-methylbut-2-en-1-yl diphosphate reductase: Bathy04g01150.
(8) Isopentenyl diphosphate <=> Dimethylallyl diphosphate (R01123, EC 5.3.3.2). Catalysed by isopentenyl-diphosphate Delta-isomerase: Bathy08g04700.

[C10-C20 isoprenoid biosynthesis, bacteria (module M00364, complete in this genome)]
(1) Dimethylallyl diphosphate + Isopentenyl diphosphate => Geranyl diphosphate. Dimethylallyl diphosphate + Isopentenyl diphosphate <=> Diphosphate + Geranyl diphosphate (R01658, EC 2.5.1.1). Catalysed by farnesyl diphosphate synthase: Bathy09g02440; geranylgeranyl diphosphate synthase, type II: Bathy07g03500; geranyl diphosphate synthase: Bathy08g02520.
(2) Geranyl diphosphate + Isopentenyl diphosphate => trans,trans-Farnesyl diphosphate. Geranyl diphosphate + Isopentenyl diphosphate <=> Diphosphate + trans,trans-Farnesyl diphosphate (R02003, EC 2.5.1.10). Catalysed by farnesyl diphosphate synthase: Bathy09g02440; geranylgeranyl diphosphate synthase, type II: Bathy07g03500.
(3) trans,trans-Farnesyl diphosphate + Isopentenyl diphosphate => Geranylgeranyl diphosphate. trans,trans-Farnesyl diphosphate + Isopentenyl diphosphate <=> Diphosphate + Geranylgeranyl diphosphate (R02061, EC 2.5.1.29). Catalysed by geranylgeranyl diphosphate synthase, type II: Bathy07g03500.

[Further reactions]
- Isopentenyl phosphate => Isopentenyl diphosphate. ATP + Isopentenyl phosphate <=> ADP + Isopentenyl diphosphate (R10093, EC 2.7.4.26). Catalysed by isopentenyl phosphate kinase: Bathy03g05220.
- 1-Hydroxy-2-methyl-2-butenyl 4-diphosphate => Dimethylallyl diphosphate. Dimethylallyl diphosphate + 2 Oxidized ferredoxin + H2O <=> 1-Hydroxy-2-methyl-2-butenyl 4-diphosphate + 2 Reduced ferredoxin + 2 H+ (R08210, EC 1.17.7.4). Catalysed by 4-hydroxy-3-methylbut-2-en-1-yl diphosphate reductase: Bathy04g01150.
- Geranyl diphosphate => all-trans-Nonaprenyl diphosphate. Geranyl diphosphate + 7 Isopentenyl diphosphate <=> all-trans-Nonaprenyl diphosphate + 7 Diphosphate (R09250, EC 2.5.1.84). Catalysed by all-trans-nonaprenyl-diphosphate synthase: Bathy06g03500.
- trans,trans-Farnesyl diphosphate => ditrans,polycis-Polyprenyl diphosphate. trans,trans-Farnesyl diphosphate + n Isopentenyl diphosphate <=> ditrans,polycis-Polyprenyl diphosphate + n Diphosphate (R05556, EC 2.5.1.87). Catalysed by ditrans,polycis-polyprenyl diphosphate synthase: Bathy16g02210.
- trans,trans-Farnesyl diphosphate => S-Farnesyl protein. trans,trans-Farnesyl diphosphate + Protein-cysteine <=> S-Farnesyl protein + Diphosphate (R09844, EC 2.5.1.58). Catalysed by protein farnesyltransferase subunit beta: Bathy03g02240.
- S-Farnesyl protein => Protein C-terminal S-farnesyl-L-cysteine. S-Farnesyl protein + H2O <=> Protein C-terminal S-farnesyl-L-cysteine + Peptide (R09845, EC 3.4.24.84, 3.4.22.-). Catalysed by intramembrane prenyl-peptidase: Bathy10g02080.
- Protein C-terminal S-farnesyl-L-cysteine => Protein C-terminal S-farnesyl-L-cysteine methyl ester. S-Adenosyl-L-methionine + Protein C-terminal S-farnesyl-L-cysteine <=> S-Adenosyl-L-homocysteine + Protein C-terminal S-farnesyl-L-cysteine methyl ester (R04496, EC 2.1.1.100). Catalysed by protein-S-isoprenylcysteine O-methyltransferase: Bathy03g02120.
- Protein C-terminal S-farnesyl-L-cysteine methyl ester => Protein C-terminal S-farnesyl-L-cysteine. Protein C-terminal S-farnesyl-L-cysteine + Methanol <=> Protein C-terminal S-farnesyl-L-cysteine methyl ester + H2O (R09846, EC 3.1.1.-). Catalysed by prenylcysteine alpha-carboxyl methylesterase: Bathy11g00860.
- Geranylgeranyl diphosphate => Phytyl diphosphate. Geranylgeranyl diphosphate + 3 H+ + 3 NADPH <=> Phytyl diphosphate + 3 NADP+ (R02063, EC 1.3.1.83). Catalysed by geranylgeranyl diphosphate/geranylgeranyl-bacteriochlorophyllide a reductase: Bathy14g02760.
- Geranylgeranyl diphosphate => all-trans-Nonaprenyl diphosphate. Geranylgeranyl diphosphate + 5 Isopentenyl diphosphate <=> all-trans-Nonaprenyl diphosphate + 5 Diphosphate (R09251, EC 2.5.1.85). Catalysed by all-trans-nonaprenyl-diphosphate synthase: Bathy06g03500.

[Modules complete in this genome]
- C10-C20 isoprenoid biosynthesis, bacteria (M00364)
- C10-C20 isoprenoid biosynthesis, plants (M00366)
- C5 isoprenoid biosynthesis, non-mevalonate pathway (M00096)
